5-phospho-alpha-D-ribose 1-diphosphate biosynthesis in Rugamonas rivuli

Class: Metabolic intermediate biosynthesis. Proteins placed by automatic annotation (unreviewed entries).

Sub-pathway: 5-phospho-alpha-D-ribose 1-diphosphate from D-ribose 5-phosphate (route I)
Step 1 of 1: ribose-phosphate diphosphokinase (EC 2.7.6.1). Genes: prs (GEV01_28775, A0A843SFY4)
  D-ribose 5-phosphate + ATP = 5-phospho-alpha-D-ribose 1-diphosphate + AMP + H(+) [RHEA:15609]

Not placed at a step:
Member: phosphopentomutase (EC 5.4.2.7). Genes: deoB (GEV01_13285, A0A843SII4)
  2-deoxy-alpha-D-ribose 1-phosphate = 2-deoxy-D-ribose 5-phosphate [RHEA:27658]
  alpha-D-ribose 1-phosphate = D-ribose 5-phosphate [RHEA:18793]
